L-kynurenine degradation in Stenotrophomonas daejeonensis

Class: Amino-acid degradation. Proteins placed by automatic annotation (unreviewed entries).

Sub-pathway: L-alanine and anthranilate from L-kynurenine
Step 1 of 1: kynureninase (EC 3.7.1.3). Genes: kynU (ABB34_07950, A0A0R0E5I5)
  3-hydroxy-L-kynurenine + H2O = 3-hydroxyanthranilate + L-alanine + H(+) [RHEA:25143]
  L-kynurenine + H2O = anthranilate + L-alanine + H(+) [RHEA:16813]
